Organism: Homo sapiens
Source: HumanCyc (gene list; steps from MetaCyc)
The source copy stores no step order; order and directions below are inferred from shared metabolites.

Reactions in order:
1. UDP-N-acetyl-α-D-galactosamine + a 3-O-[β-D-GlcA-(1→3)-β-D-Gal-(1→3)-β-D-Gal-(1→4)-β-D-Xyl]-L-seryl-[protein] => a 3-O-[β-D-GalNAc-(1→4)-β-D-GlcA-(1→3)-β-D-Gal-(1→3)-β-D-Gal-(1→4)-β-D-Xyl]-L-seryl-[protein] + H+ + UDP (EC 2.4.1.174)
   enzyme: glucuronylgalactosylproteoglycan 4-β-N-acetylgalactosaminyltransferase, encoded by CSGALNACT1, CSGALNACT2; located in Golgi membrane
2. UDP-α-D-glucuronate + a 3-O-[β-D-GalNAc-(1→4)-β-D-GlcA-(1→3)-β-D-Gal-(1→3)-β-D-Gal-(1→4)-β-D-Xyl]-L-seryl-[protein] => a 3-O-[β-D-GlcA-(1→3)-β-D-GalNAc-(1→4)-β-D-GlcA-(1→3)-β-D-Gal-(1→3)-β-D-Gal-(1→4)-β-D-Xyl]-L-seryl-[protein] + UDP + H+ (EC 2.4.1.226)
   enzyme: N-acetylgalactosaminyl-proteoglycan 3-β-glucuronosyltransferase, encoded by CHSY3, CHSY1; cofactors: Mn2+; located in Golgi membrane
   enzyme: chondroitin sulfate 3-β-glucuronosyltransferase, encoded by CHPF2; located in Golgi membrane
   enzyme: N-acetylgalactosaminyl-proteoglycan 3-β-glucuronosyltransferase, encoded by CHPF; located in Golgi membrane
3. UDP-N-acetyl-α-D-galactosamine + a 3-O-[β-D-GlcA-(1→3)-β-D-GalNAc-(1→4)-β-D-GlcA-(1→3)-β-D-Gal-(1→3)-β-D-Gal-(1→4)-β-D-Xyl]-L-seryl-[protein] <=> a 3-O-[β-D-GalNAc-(1→4)-β-D-GlcA-(1→3)-β-D-GalNAc-(1→4)-β-D-GlcA-(1→3)-β-D-Gal-(1→3)-β-D-Gal-(1→4)-β-D-Xyl]-L-seryl-[protein] + H+ + UDP (EC 2.4.1.175)
   enzyme: glucuronosyl-N-acetylgalactosaminyl-proteoglycan 4-β-N-acetylgalactosaminyltransferase, encoded by CHSY1, CHSY3; cofactors: Mn2+; located in Golgi membrane
   enzyme: glucuronylgalactosylproteoglycan 4-β-N-acetylgalactosaminyltransferase, encoded by CSGALNACT1, CSGALNACT2; located in Golgi membrane
   enzyme: glucuronosyl-N-acetylgalactosaminyl-proteoglycan 4-β-N-acetylgalactosaminyltransferase, encoded by CHPF; located in Golgi membrane

Genes (6): CSGALNACT1, CSGALNACT2, CHSY3, CHSY1, CHPF2, CHPF

Pathway name: chondroitin biosynthesis

Identifier: PWY-6566
Pathway class: Glycosaminoglycan Biosynthesis
Part of: superpathway of chondroitin sulfate biosynthesis; superpathway of dermatan sulfate biosynthesis
Expected taxonomic range: Metazoa
